Benzoate degradation - Sphingobacterium daejeonense
KEGG pathway sdj00362
Organism: Sphingobacterium daejeonense (Prokaryotes > Bacteria > Bacteroidota > Sphingobacterium)
Projected from a reference pathway through KEGG orthologs, so not all of it need apply to this organism.
Class: Metabolism > Xenobiotics biodegradation and metabolism

[Reactions]
3-Oxoadipyl-CoA => Succinyl-CoA + Acetyl-CoA. Succinyl-CoA + Acetyl-CoA <=> CoA + 3-Oxoadipyl-CoA (R00829, EC 2.3.1.16). Catalysed by acetyl-CoA acyltransferase: thlA_3 (NCTC13534_04903).
2-Carboxy-2,5-dihydro-5-oxofuran-2-acetate <=> 2-Oxo-2,3-dihydrofuran-5-acetate. 2-Carboxy-2,5-dihydro-5-oxofuran-2-acetate <=> 2-Oxo-2,3-dihydrofuran-5-acetate + CO2 (R03470, EC 4.1.1.44). Catalysed by 4-carboxymuconolactone decarboxylase: argF'_3 (NCTC13534_04769).
3-Hydroxypimeloyl-CoA => 3-Oxopimeloyl-CoA. 3-Hydroxypimeloyl-CoA + NAD+ <=> 3-Oxopimeloyl-CoA + NADH + H+ (R05305, EC 1.1.1.35). Catalysed by 3-hydroxyacyl-CoA dehydrogenase / enoyl-CoA hydratase / 3-hydroxybutyryl-CoA epimerase: fadB_1 (NCTC13534_01526); 3-hydroxyacyl-CoA dehydrogenase: fadB_2 (NCTC13534_04905).
3-Oxopimeloyl-CoA => Glutaryl-CoA. 3-Oxopimeloyl-CoA + CoA <=> Glutaryl-CoA + Acetyl-CoA (R05586, EC 2.3.1.16). Catalysed by acetyl-CoA acyltransferase: thlA_3.
Glutaryl-CoA => Crotonoyl-CoA. Glutaryl-CoA + Electron-transferring flavoprotein <=> Crotonoyl-CoA + Reduced electron-transferring flavoprotein + CO2 (R02488, EC 1.3.8.6). Catalysed by glutaryl-CoA dehydrogenase: NCTC13534_01212, NCTC13534_04865.
Crotonoyl-CoA => (S)-3-Hydroxybutanoyl-CoA. (S)-3-Hydroxybutanoyl-CoA <=> Crotonoyl-CoA + H2O (R03026, EC 4.2.1.17). Catalysed by 3-hydroxyacyl-CoA dehydrogenase / enoyl-CoA hydratase / 3-hydroxybutyryl-CoA epimerase: fadB_1.
Acetoacetyl-CoA => Acetyl-CoA. 2 Acetyl-CoA <=> CoA + Acetoacetyl-CoA (R00238, EC 2.3.1.16, 2.3.1.9). Catalysed by acetyl-CoA C-acetyltransferase: thlA_1 (NCTC13534_04616), thlA_2 (NCTC13534_04617); acetyl-CoA acyltransferase: thlA_3.
